Pathway: Circadian rhythm - Muntiacus reevesi (Reeves' muntjac)
KEGG pathway mree04710
Organism: Muntiacus reevesi (Reeves' muntjac) (Eukaryotes > Animals > Mammals > Artiodactyla)
Projected from a reference pathway through KEGG orthologs, so not all of it need apply to this organism.
Class: Organismal Systems > Environmental adaptation

## Interactions and regulation (reference wiring, genes placed by orthology)
  RORA/RORB/RORC is linked to NFIL3, BMAL1 and CRY1/CRY2 (relation type not given).
  CREB1 is linked to PER1/PER2/PER3 (relation type not given).
  NR1D1/NR1D2 is linked to NFIL3, BMAL1 and CRY1/CRY2 (relation type not given).
  NFIL3 is linked to RORA/RORB/RORC, NR1D1/NR1D2 and PER1/PER2/PER3 (relation type not given).
  BHLHE40/BHLHE41 is linked to BMAL1 (relation type not given).
  DBP is linked to RORA/RORB/RORC, NR1D1/NR1D2 and PER1/PER2/PER3 (relation type not given).
  The complex of CRY1/CRY2 + PER2 + CSNK1D/CSNK1E is linked to the complex of BMAL1 + CLOCK/NPAS2 (relation type not given).
  The complex of BMAL1 + CLOCK/NPAS2 is linked to CRY1/CRY2, PER1/PER2/PER3, BHLHE40/BHLHE41, DBP and NR1D1/NR1D2 (relation type not given).
  CSNK1D/CSNK1E is linked to PER1/PER2/PER3 (relation type not given).
  The complex of RBX1/CUL1/SKP1 + FBXW11/BTRC is linked to PER1/PER2/PER3 (relation type not given).
  The complex of RBX1/CUL1/SKP1 + 136167895 [FBXL21] is linked to CRY1/CRY2 (relation type not given).
  136167895 [FBXL21] is linked to FBXL3 (relation type not given).
  The complex of RBX1/CUL1/SKP1 + FBXL3 is linked to CRY1/CRY2 (relation type not given).
  PRKAA1 group (PRKAA1, PRKAA2, PRKAB1, PRKAB2, PRKAG3, PRKAG1, PRKAG2) is linked to CRY1/CRY2 (relation type not given).

## Genes
  CLOCK (136152831): circadian locomoter output cycles kaput protein [K02223; EC 2.3.1.48]
  CRY1 (136170273): cryptochrome [K02295]
  CRY2 (136174105): cryptochrome [K02295]
  BMAL1 (136174042): aryl hydrocarbon receptor nuclear translocator-like protein 1 [K02296]
  PER2 (136155442): period circadian protein 2 [K02633]
  SKP1 (136167844): S-phase kinase-associated protein 1 [K03094]
  CUL1 (136170823): cullin 1 [K03347]
  FBXW11 (136146321): F-box and WD-40 domain protein 1/11 [K03362]
  BTRC (136160068): F-box and WD-40 domain protein 1/11 [K03362]
  NR1D1 (136150241): nuclear receptor subfamily 1 group D member 1 [K03728]
  BHLHE40 (136166664): class B basic helix-loop-helix protein 2 [K03729]
  BHLHE41 (136171464): class B basic helix-loop-helix protein 3 [K03730]
  RBX1 (136174393): E3 ubiquitin-protein ligase RBX1 [K03868; EC 2.3.2.32]
  CREB1 (136164963): cyclic AMP-responsive element-binding protein 1 [K05870]
  PRKAA1 (136146518): 5'-AMP-activated protein kinase, catalytic alpha subunit [K07198; EC 2.7.11.31]
  PRKAA2 (136151160): 5'-AMP-activated protein kinase, catalytic alpha subunit [K07198; EC 2.7.11.31]
  PRKAB1 (136145880): 5'-AMP-activated protein kinase, regulatory beta subunit [K07199]
  PRKAB2 (136146712): 5'-AMP-activated protein kinase, regulatory beta subunit [K07199]
  PRKAG3 (136163214): 5'-AMP-activated protein kinase, regulatory gamma subunit [K07200]
  PRKAG1 (136167168): 5'-AMP-activated protein kinase, regulatory gamma subunit [K07200]
  PRKAG2 (136170900): 5'-AMP-activated protein kinase, regulatory gamma subunit [K07200]
  NR1D2 (136176396): nuclear receptor subfamily 1 group D member 2 [K08531]
  RORA (136171515): RAR-related orphan receptor alpha [K08532]
  RORB (136148318): RAR-related orphan receptor beta [K08533]
  RORC (136145587): RAR-related orphan receptor gamma [K08534]
  CSNK1D (136149173): casein kinase 1, delta [K08959; EC 2.7.11.1]
  CSNK1E (136173998): casein kinase 1, epsilon [K08960; EC 2.7.11.1]
  NPAS2 (136164566): neuronal PAS domain-containing protein 2 [K09026]
  DBP (136161513): albumin D box-binding protein [K09056]
  NFIL3 (136176510): nuclear factor, interleukin 3 regulated [K09059]
  FBXL3 (136144412): F-box and leucine-rich repeat protein 3 [K10269]
  136167895: F-box and leucine-rich repeat protein 21 [K10287]
  PER1 (136148971): period circadian protein 1 [K21944]
  PER3 (136168412): period circadian protein 3 [K21945]
